Photorespiration

Organism: Oryza glaberrima
Source: Plant Reactome R-OGL-1119312; GO: photorespiration (GO:0009853)

Inferred computationally, by protein orthology, from the curated rice pathway; names of forms and residue numbers follow that pathway's proteins.

Parent pathway: Metabolism and regulation

Steps (the source gives no order; links and order are inferred where one step's product is used by another):

Step 1: glycolate+O2 -> glyoxylate+H2O2
Reaction: glycolate => glyoxylate
Compartment: peroxisomal matrix
Catalyst: GLO, (S)-2-hydroxy-acid oxidase activity (EC 1.1.3.15)
Where:
  GLO = any of LOC127779033, LOC127779012, LOC127771544, ORGLA03G0336000
Leads to: step 4, step 2

Step 2: serine+glyoxylate -> glycine+hydroxypyruvate
Reaction: L-Ser + glyoxylate => hydroxypyruvate + Gly
Compartment: peroxisomal matrix
Catalyst: LOC127782749, L-serine:glyoxylate transaminase activity (EC 2.6.1.45)
Where:
  L-Ser = L-serine
  hydroxypyruvate = 3-hydroxypyruvic acid
  Gly = glycine
Leads to: step 3

Step 3: hydroxypyruvate+NADH -> glycerate+NAD+
Reaction: hydroxypyruvate + NADH => glycerate + NAD+
Compartment: peroxisomal matrix
Catalyst: ORGLA02G0000900, hydroxypyruvate reductase (NADH) activity (EC 1.1.1.29)
Where:
  glycerate = D-glyceric acid

Step 4: glyoxylate+glutamate -> glycine+alpha-ketoglutarate
Reaction: L-Glu + glyoxylate => Gly + 2OG
Compartment: peroxisomal matrix
Catalyst: ORGLA07G0004600, glycine:2-oxoglutarate transaminase activity (EC 2.6.1.4)
Where:
  L-Glu = L-glutamic acid
  2OG = 2-oxoglutarate(2-)

Step 5: D-ribulose-1,5-bisphosphate+O2 -> 2-phosphoglycolate+3-phosphoglycerate
Reaction: D-ribulose-1,5-bisphosphate + O2 => 2-phosphoglycolate + 3PG
Compartment: chloroplast
Catalyst: RuBisCO, ribulose-bisphosphate carboxylase activity (EC 4.1.1.39)
Where:
  D-ribulose-1,5-bisphosphate = D-ribose 1,5-bisphosphate
  2-phosphoglycolate = 2-phosphoglycolic acid
  3PG = 3-phosphonato-D-glycerate(3-)
  RuBisCO = complex of rbcS, Homologues of rbcL
  rbcS = any of LOC127757828, RBCS, LOC127757692, LOC127757543
  Homologues of rbcL = any of ORGLA03G0398400
Leads to: step 6

Step 6: 2-phosphoglycolate+H2O -> glycolate+phosphate
Reaction: 2-phosphoglycolate + H2O => glycolate + phosphate
Compartment: chloroplast
Catalyst: ORGLA09G0023400, phosphoglycolate phosphatase activity (EC 3.1.3.18)
Where:
  glycolate = glycolic acid

Step 7: glycine+5,10-CH2-THF -> serine+THF
Reaction: Gly + 5,10-methylene-THF => L-Ser + THF
Compartment: mitochondrial matrix
Where:
  5,10-methylene-THF = (6R)-5,10-methylenetetrahydrofolate(2-)
  THF = (6S)-5,6,7,8-tetrahydrofolate(2-)
Leads to: step 8

Step 8: glycine+NAD+THF -> 5,10-ch2-THF+CO2+NH3+NADH
Reaction: Gly + NAD+ + THF => 5,10-methylene-THF + CO2 + NADH + NH3
Compartment: mitochondrial matrix
Catalyst: GDC, glycine dehydrogenase (decarboxylating) activity (EC 1.4.4.2)
Where:
  GDC = complex of GDC-H, LOC127786159, LOC127776656, LOC127771703
  GDC-H = any of LOC127776228, ORGLA02G0049100
Leads to: step 7

Step 9: glycerate+ATP -> 3-phosphoglycerate+ADP
Reaction: glycerate + ATP => ADP + 3PG
Compartment: chloroplast

Genes (18): LOC127757543, LOC127757692, LOC127757828, LOC127771544, LOC127771703, LOC127776228, LOC127776656, LOC127779012, LOC127779033, LOC127782749, LOC127786159, ORGLA02G0000900, ORGLA02G0049100, ORGLA03G0336000, ORGLA03G0398400, ORGLA07G0004600, ORGLA09G0023400, RBCS